# Selenocompound metabolism - Staphylococcus hominis
KEGG pathway shom00450
Organism: Staphylococcus hominis (Prokaryotes > Bacteria > Bacilli > Staphylococcus)
Genes are placed on KEGG's reference pathway by orthology. The organism may not use every step.
Class: Metabolism > Metabolism of other amino acids

Reactions
  L-Selenocysteine => L-Alanine + Hydrogen selenide. L-Selenocysteine + Reduced acceptor <=> Hydrogen selenide + L-Alanine + Acceptor (R03599, EC 4.4.1.16). Catalysed by cysteine desulfurase / selenocysteine lyase: EGX58_02220.
  Selenate => Adenylyl selenate. ATP + Selenate <=> Diphosphate + Adenylyl selenate (R04929, EC 2.7.7.4). Catalysed by sulfate adenylyltransferase: sat (EGX58_05840).
  L-Selenocysteine => L-Selenocystathionine. O-Phosphorylhomoserine + L-Selenocysteine <=> L-Selenocystathionine + Orthophosphate (R04944, EC 2.5.1.48). Catalysed by cystathionine gamma-synthase: EGX58_04260.
  L-Selenocystathionine => Selenohomocysteine. L-Selenocystathionine + H2O <=> Selenohomocysteine + Ammonia + Pyruvate (R04941, EC 4.4.1.13). Catalysed by cysteine-S-conjugate beta-lyase: EGX58_04265; cysteine-S-conjugate beta-lyase: EGX58_04995.
  Selenohomocysteine => L-Selenomethionine. Selenohomocysteine + 5-Methyltetrahydropteroyltri-L-glutamate <=> L-Selenomethionine + Tetrahydropteroyltri-L-glutamate (R09365, EC 2.1.1.13, 2.1.1.14). Catalysed by 5-methyltetrahydropteroyltriglutamate--homocysteine methyltransferase: metE (EGX58_04275); methionine synthase / methylenetetrahydrofolate reductase (NADH): EGX58_04270.
  L-Selenomethionine => Selenomethionyl-tRNA(Met). ATP + L-Selenomethionine + tRNA(Met) <=> AMP + Diphosphate + Selenomethionyl-tRNA(Met) (R04773, EC 6.1.1.10). Catalysed by methionyl-tRNA synthetase: metG (EGX58_03915).
  L-Selenocysteine => L-Selenocystathionine. O-Succinyl-L-homoserine + L-Selenocysteine <=> L-Selenocystathionine + Succinate (R04946, EC 2.5.1.48). Catalysed by cystathionine gamma-synthase: EGX58_04260.
  Selenite => Hydrogen selenide. Hydrogen selenide + 3 NADP+ + 3 H2O <=> Selenite + 3 NADPH + 5 H+ (R03596, EC 1.8.1.9). Catalysed by thioredoxin reductase (NADPH): trxB (EGX58_02465).
  Methylselenic acid => Methaneselenol. 2 NADPH + 2 H+ + Methylselenic acid <=> 2 NADP+ + 2 H2O + Methaneselenol (R09372, EC 1.8.1.9). Catalysed by thioredoxin reductase (NADPH): trxB.
